Terpenoid biosynthesis in Drechmeria coniospora

Class: Secondary metabolite biosynthesis. Proteins placed by automatic annotation (unreviewed entries).

Member: 4-hydroxybenzoate polyprenyltransferase (EC 2.5.1.39). Genes: DCS_07869 (A0A151GFP5)
  an all-trans-polyprenyl diphosphate + 4-hydroxybenzoate = a 4-hydroxy-3-(all-trans-polyprenyl)benzoate + diphosphate [RHEA:44504]
